One subsystem of pAo_draft (panAsp-GEM), a genome-scale metabolic model of Aspergillus oryzae: 22 reactions and 15 genes.

reaction | equation | compartment | EC | gene rule | PMID
Amino acid permease | L-alanine [extracellular] -> L-alanine [cytoplasm] | several | - | AO090102000632;AO090120000450 or AO090103000082;AO090103000083;AO090103000084 or AO090005000114 or AO090011000820 or AO090010000564 | -
Amino acid permease | L-arginine [extracellular] -> L-arginine [cytoplasm] | several | - | AO090102000632;AO090120000450 or AO090103000082;AO090103000083;AO090103000084 or AO090005000114 or AO090010000564 | -
Amino acid permease | L-asparagine [extracellular] -> L-asparagine [cytoplasm] | several | - | AO090102000632;AO090120000450 or AO090103000082;AO090103000083;AO090103000084 or AO090005000114 or AO090011000820 or AO090010000564 | -
Amino acid permease | L-aspartate [extracellular] -> L-aspartate [cytoplasm] | several | - | AO090011000116;AO090011000117;AO090011000118 or AO090102000632;AO090120000450 or AO090103000082;AO090103000083;AO090103000084 or AO090005000114 or AO090011000820 or AO090010000564 | -
Amino acid permease | L-cysteine [extracellular] -> L-cysteine [cytoplasm] | several | - | AO090102000632;AO090120000450 or AO090103000082;AO090103000083;AO090103000084 or AO090005000114 or AO090010000564 | -
Amino acid permease | glycine [extracellular] -> glycine [cytoplasm] | several | - | AO090102000632;AO090120000450 or AO090103000082;AO090103000083;AO090103000084 or AO090005000114 or AO090011000820 or AO090010000564 | -
Amino acid permease | L-glutamate [extracellular] -> L-glutamate [cytoplasm] | several | - | AO090011000116;AO090011000117;AO090011000118 or AO090102000632;AO090120000450 or AO090103000082;AO090103000083;AO090103000084 or AO090005000114 or AO090011000820 or AO090010000564 | -
Amino acid permease | L-glutamine [extracellular] -> L-glutamine [cytoplasm] | several | - | AO090102000632;AO090120000450 or AO090103000082;AO090103000083;AO090103000084 or AO090005000114 or AO090011000820 or AO090010000564 | -
Amino acid permease | L-histidine [extracellular] -> L-histidine [cytoplasm] | several | - | AO090102000632;AO090120000450 or AO090103000082;AO090103000083;AO090103000084 or AO090005000114 or AO090010000564 | -
Amino acid permease | L-isoleucine [extracellular] -> L-isoleucine [cytoplasm] | several | - | AO090102000632;AO090120000450 or AO090103000082;AO090103000083;AO090103000084 or AO090005000114 or AO090010000564 | -
Amino acid permease | L-leucine [extracellular] -> L-leucine [cytoplasm] | several | - | AO090102000632;AO090120000450 or AO090103000082;AO090103000083;AO090103000084 or AO090005000114 or AO090010000564 | -
Amino acid permease | L-methionine [extracellular] -> L-methionine [cytoplasm] | several | - | AO090102000632;AO090120000450 or AO090103000082;AO090103000083;AO090103000084 or AO090005000114 or AO090023000646 or AO090010000564 | -
Amino acid permease | L-phenylalanine [extracellular] -> L-phenylalanine [cytoplasm] | several | - | AO090102000632;AO090120000450 or AO090103000082;AO090103000083;AO090103000084 or AO090005000114 or AO090010000564 | -
Amino acid permease | L-proline [extracellular] -> L-proline [cytoplasm] | several | - | AO090026000739;AO090026000738 or AO090102000632;AO090120000450 or AO090103000082;AO090103000083;AO090103000084 or AO090005000114 or AO090011000293 or AO090010000119 or AO090010000564 or AO090011000034 | -
Amino acid permease | L-tryptophan [extracellular] -> L-tryptophan [cytoplasm] | several | - | AO090102000632;AO090120000450 or AO090103000082;AO090103000083;AO090103000084 or AO090005000114 or AO090010000564 | -
Amino acid permease | L-tyrosine [extracellular] -> L-tyrosine [cytoplasm] | several | - | AO090102000632;AO090120000450 or AO090103000082;AO090103000083;AO090103000084 or AO090005000114 or AO090010000564 | -
Amino acid permease | L-valine [extracellular] -> L-valine [cytoplasm] | several | - | AO090102000632;AO090120000450 or AO090103000082;AO090103000083;AO090103000084 or AO090005000114 or AO090010000564 | -
Amino acid permease | L-serine [extracellular] -> L-serine [cytoplasm] | several | - | AO090011000116;AO090011000117;AO090011000118 or AO090102000632;AO090120000450 or AO090103000082;AO090103000083;AO090103000084 or AO090005000114 or AO090011000820 or AO090010000564 | -
Amino acid permease | L-threonine [extracellular] -> L-threonine [cytoplasm] | several | - | AO090102000632;AO090120000450 or AO090103000082;AO090103000083;AO090103000084 or AO090005000114 or AO090010000564 | -
Amino acid permease | L-lysine [extracellular] -> L-lysine [cytoplasm] | several | - | AO090701000858;AO090701000857 or AO090102000632;AO090120000450 or AO090103000082;AO090103000083;AO090103000084 or AO090005000114 or AO090010000564 | -
Gaba specific permease | gamma-aminobutyrate [extracellular] -> gamma-aminobutyrate [cytoplasm] | several | - | AO090012000298;AO090009000635 or AO090011000204;AO090011000203 | -
Choline transport protein | choline [extracellular] -> choline [cytoplasm] | several | - | AO090009000554;AO090102000493;AO090009000552 | -

Genes: AO090102000632;AO090120000450, AO090103000082;AO090103000083;AO090103000084, AO090005000114, AO090011000820, AO090010000564, AO090011000116;AO090011000117;AO090011000118, AO090023000646, AO090026000739;AO090026000738, AO090011000293, AO090010000119, AO090011000034, AO090701000858;AO090701000857, AO090012000298;AO090009000635, AO090011000204;AO090011000203, AO090009000554;AO090102000493;AO090009000552

Subsystem: Transport, plasma membrane (Amino acids)